Organism: Parabacteroides sp. D13
Category: Metabolite Pathway / Metabolic
Propagated by homology from SMP0000785

Summary:
Biotin (vitamin H or vitamin B7) is the essential cofactor of biotin-dependent carboxylases, such as pyruvate carboxylase and acetyl-CoA carboxylase. In E. coli and many organisms, pimelate thioester is derived from malonyl-ACP. The pathway starts with a malonyl-[acp] interacting with S-adenosylmethionine through a biotin synthesis protein BioC resulting in an S-adenosylhomocysteine and a malonyl-[acp] methyl ester. The latter compound is then involved in the synthesis of a 3-ketoglutaryl-[acp] methyl ester through a 3-oxoacyl-[acyl-carrier-protein] synthase. The compound 3-ketoglutaryl-[acp] methyl ester is reduced by a NADPH-mediated 3-oxoacyl-[acyl-carrier-protein] reductase resulting in a 3R-hydroxyglutaryl-[acp] methyl ester. It is then dehydrated through a (3R)-hydroxymyristoyl-[acp] dehydratase producing an enoylglutaryl-[acp] methyl ester. enoylglutaryl-[acp] methyl ester is then reduced through an NADPH mediated enoyl-acp-reductase [NADH] resulting in a glutaryl-[acp] methyl ester. Continuing, glutaryl-[acp] methyl ester interacts with a malonyl-[acp] through a 3-oxoacyl-[acp] synthase 2 resulting in a 3-ketopimeloyl [acp] methyl ester then is further reduced through an NADPH 3-oxoacyl [acp] reductase producing a 3-hydroxypimeloyl-[acp] methyl ester and then dehydrated by (3R)-hydroxymyristoyl-[acp] dehydratase to produce an enoylpimeloyl-[acp] methyl ester. The product is then reduced by an NADPH-dependent enoyl-[acp]reductase resulting in a pimeloyl-[acp] methyl ester. Reacting with water through a carboxylesterase, pimeloyl-[acp] methyl ester is converted into a pimeloyl-[acp] and a methanol. The pimeloyl-acp reacts with L-alanine through an 8-amino-7-oxononanoate synthase resulting in 8-amino-7-oxononanoate which in turn reacts with S-adenosylmethionine through a 7,8-diaminonanoate transaminase resulting in an S-adenosyl-4-methylthio-2-oxobutanoate and 7,8-diaminononanoate. The latter compound is then dephosphorylated through a dethiobiotin synthetase resulting in a dethiobiotin. This compound interacts with a sulfurated[sulfur carrier), a hydrogen ion, and an S-adenosylmethionine through a biotin synthase to produce biotin and releasing L-methionine and a 5-deoxyadenosine. Finally, biotin is then metabolized by a bifunctional protein resulting in pyrophosphate and biotinyl-5-AMP which in turn reacts with the same protein (bifunctional protein birA resulting in a biotin carboxyl carrying protein. This product then enters fatty acid biosynthesis.

Reactions among these elements:
1. 3-Ketopimeloyl-[acp] methyl ester + NADPH + Hydrogen Ion => NADP + 3-Hydroxypimeloyl-[acp] methyl ester ; catalyst: 3-oxoacyl-[acyl-carrier-protein] reductase
2. 3-Ketoglutaryl-[acp] methyl ester  + NADPH + Hydrogen Ion => NADP + a 3R-hydroxyglutaryl-[acp] methyl ester; catalyst: 3-oxoacyl-[acyl-carrier-protein] reductase
3. a pimeloyl-[acp] + L-Alanine => Carbon dioxide + a holo-[acyl-carrier protein] + 8-amino-7-oxononanoic acid; catalyst: 8-amino-7-oxononanoate synthase
4. Dethiobiotin + 2 S-Adenosylmethionine + 2 Hydrogen Ion + a sulfurated [sulfur carrier] => Biotin + 2 L-Methionine + 2 5'-Deoxyadenosine; catalyst: biotin synthase

Proteins:
Malonyl-[acyl-carrier protein] O-methyltransferase; 3-oxoacyl-[acyl-carrier-protein] synthase 2; 3-oxoacyl-[acyl-carrier-protein] reductase; Enoyl-[acyl-carrier-protein] reductase [NADH]; 8-amino-7-oxononanoate synthase; Aminotransferase; ATP-dependent dethiobiotin synthetase BioD; Biotin synthase

Genes in the diagram:
HMPREF0619_03528, bioC, fabF, fabG, fabZ, HMPREF0619_00574, HMPREF0619_00460, HMPREF0619_00085, rocD, bioD, bioB

Compounds and other labels in the diagram:
3-Hydroxypimeloyl-[acp] methyl ester ; 3-Ketoglutaryl-[acp] methyl ester ; 3-Ketopimeloyl-[acp] methyl ester; 5'-Deoxyadenosine; 7,8-Diaminononanoate; 8-amino-7-oxononanoic acid; a 3R-hydroxyglutaryl-[acp] methyl ester; Adenosine diphosphate; Adenosine monophosphate; Adenosine triphosphate; a holo-[acyl-carrier protein]; a malonyl-[acp]; a malonyl-[acp] methyl ester; an enoylpimeloyl-[acp] methyl ester; a pimeloyl-[acp]; a pimeloyl-[acp] methyl ester; Apo-[carboxylase]; a sulfurated [sulfur carrier]; Biotin; Biotin-Carboxyl Carrying Protein; Biotinyl-5'-AMP; Carbon dioxide; Dethiobiotin; diphosphate; Enoylglutaryl-[acp] methyl ester ; Fatty acid; Glutaryl-[acp] methyl ester ; Hydrogen Ion; L-Alanine; L-Methionine; Methanol; NADP; NADPH; Ornithine; Phosphate; Protein; S-Adenosyl-4-methylthio-2-oxobutanoate; S-Adenosylhomocysteine; S-Adenosylmethionine; Water

Pathway: Biotin Metabolism (SMP0643960)